A KEGG organism pathway
Organism: Salinimonas sediminis (Prokaryotes > Bacteria > other Gammaproteobacteria > Salinimonas)
Genes are placed on KEGG's reference pathway by orthology. The organism may not use every step.

Reaction sequence 1
1. beta-D-Glucose 6-phosphate => D-Glucono-1,5-lactone 6-phosphate. beta-D-Glucose 6-phosphate + NADP+ <=> D-Glucono-1,5-lactone 6-phosphate + NADPH + H+ (R02736, EC 1.1.1.363, 1.1.1.49). Catalysed by glucose-6-phosphate 1-dehydrogenase: zwf (D0Y50_10985). Alternatively: beta-D-Glucose 6-phosphate + NAD+ <=> D-Glucono-1,5-lactone 6-phosphate + NADH + H+ (R10907, EC 1.1.1.363). Catalysed by glucose-6-phosphate 1-dehydrogenase: zwf.
2. D-Glucono-1,5-lactone 6-phosphate => 6-Phospho-D-gluconate. D-Glucono-1,5-lactone 6-phosphate + H2O <=> 6-Phospho-D-gluconate (R02035, EC 3.1.1.31). Catalysed by 6-phosphogluconolactonase: pgl (D0Y50_10980).
3. 6-Phospho-D-gluconate => D-Ribulose 5-phosphate. 6-Phospho-D-gluconate + NADP+ <=> D-Ribulose 5-phosphate + CO2 + NADPH + H+ (R01528, EC 1.1.1.44). Catalysed by 6-phosphogluconate dehydrogenase: D0Y50_10935. Alternatively: 6-Phospho-D-gluconate + NAD+ <=> D-Ribulose 5-phosphate + CO2 + NADH + H+ (R10221, EC 1.1.1.343). Catalysed by 6-phosphogluconate dehydrogenase: D0Y50_10935.
4. D-Ribulose 5-phosphate <=> D-Xylulose 5-phosphate (R01529, EC 5.1.3.1). Catalysed by ribulose-phosphate 3-epimerase: D0Y50_01665.
5. From the product of step 3: D-Ribulose 5-phosphate <=> D-Ribose 5-phosphate. D-Ribose 5-phosphate <=> D-Ribulose 5-phosphate (R01056, EC 5.3.1.6). Catalysed by ribose 5-phosphate isomerase A: rpiA (D0Y50_14535).
6. D-Ribose 5-phosphate + D-Xylulose 5-phosphate <=> Sedoheptulose 7-phosphate + D-Glyceraldehyde 3-phosphate. Sedoheptulose 7-phosphate + D-Glyceraldehyde 3-phosphate <=> D-Ribose 5-phosphate + D-Xylulose 5-phosphate (R01641, EC 2.2.1.1). Catalysed by transketolase: tkt (D0Y50_03470).
7. Sedoheptulose 7-phosphate + D-Glyceraldehyde 3-phosphate <=> D-Erythrose 4-phosphate + D-Fructose 6-phosphate (R08575, EC 2.2.1.2). Catalysed by transaldolase: tal (D0Y50_14880).
8. D-Erythrose 4-phosphate + D-Xylulose 5-phosphate <=> D-Fructose 6-phosphate + D-Glyceraldehyde 3-phosphate. D-Fructose 6-phosphate + D-Glyceraldehyde 3-phosphate <=> D-Erythrose 4-phosphate + D-Xylulose 5-phosphate (R01067, EC 2.2.1.1). Catalysed by transketolase: tkt.
9. D-Fructose 6-phosphate <=> alpha-D-Glucose 6-phosphate. alpha-D-Glucose 6-phosphate <=> D-Fructose 6-phosphate (R13199, EC 5.3.1.9). Catalysed by glucose-6-phosphate isomerase: D0Y50_14885.
10. alpha-D-Glucose 6-phosphate <=> beta-D-Glucose 6-phosphate (R02739, EC 5.3.1.9). Catalysed by glucose-6-phosphate isomerase: D0Y50_14885.

Reaction sequence 2
1. beta-D-Glucose 6-phosphate => D-Glucono-1,5-lactone 6-phosphate. Reaction R02736 (zwf), as in step 1 of reaction sequence 1.
2. D-Glucono-1,5-lactone 6-phosphate => 6-Phospho-D-gluconate. Reaction R02035 (pgl), as in step 2 of reaction sequence 1.
3. 6-Phospho-D-gluconate => 2-Dehydro-3-deoxy-6-phospho-D-gluconate. 6-Phospho-D-gluconate <=> 2-Dehydro-3-deoxy-6-phospho-D-gluconate + H2O (R02036, EC 4.2.1.12). Catalysed by phosphogluconate dehydratase: D0Y50_10975.
4. 2-Dehydro-3-deoxy-6-phospho-D-gluconate <=> D-Glyceraldehyde 3-phosphate + Pyruvate (R05605, EC 4.1.2.14). Catalysed by 2-dehydro-3-deoxyphosphogluconate aldolase / (4S)-4-hydroxy-2-oxoglutarate aldolase: D0Y50_10965, eda (D0Y50_18845).

Further reactions
  D-Fructose 6-phosphate => D-Fructose 1,6-bisphosphate. ATP + D-Fructose 6-phosphate <=> ADP + D-Fructose 1,6-bisphosphate (R00756, EC 2.7.1.11). Catalysed by 6-phosphofructokinase 1: D0Y50_09230.
  D-Fructose 1,6-bisphosphate <=> D-Glyceraldehyde 3-phosphate. D-Fructose 1,6-bisphosphate <=> Glycerone phosphate + D-Glyceraldehyde 3-phosphate (R01068, EC 4.1.2.13). Catalysed by fructose-bisphosphate aldolase, class I: D0Y50_03485.
  D-Ribose 5-phosphate <=> 5-Phospho-alpha-D-ribose 1-diphosphate. ATP + D-Ribose 5-phosphate <=> AMP + 5-Phospho-alpha-D-ribose 1-diphosphate (R01049, EC 2.7.6.1). Catalysed by ribose-phosphate pyrophosphokinase: D0Y50_06905.
  2-Dehydro-3-deoxy-D-gluconate => 2-Dehydro-3-deoxy-6-phospho-D-gluconate. ATP + 2-Dehydro-3-deoxy-D-gluconate <=> ADP + 2-Dehydro-3-deoxy-6-phospho-D-gluconate (R01541, EC 2.7.1.45). Catalysed by 2-dehydro-3-deoxygluconokinase: D0Y50_18850.
  D-Fructose 1,6-bisphosphate => D-Fructose 6-phosphate. D-Fructose 1,6-bisphosphate + H2O <=> D-Fructose 6-phosphate + Orthophosphate (R00762, EC 3.1.3.11). Catalysed by fructose-1,6-bisphosphatase I: D0Y50_18365.
  alpha-D-Glucose 6-phosphate <=> beta-D-Fructose 6-phosphate (R02740, EC 5.3.1.9). Catalysed by glucose-6-phosphate isomerase: D0Y50_14885.
  D-Gluconic acid => 6-Phospho-D-gluconate. ATP + D-Gluconic acid <=> ADP + 6-Phospho-D-gluconate (R01737, EC 2.7.1.12). Catalysed by gluconokinase: D0Y50_18770.
  D-Glycerate => 2-Phospho-D-glycerate. D-Glycerate + ATP <=> 2-Phospho-D-glycerate + ADP (R08572, EC 2.7.1.165). Catalysed by glycerate 2-kinase: D0Y50_14370.
  D-Ribose <=> D-Ribose 5-phosphate. ATP + D-Ribose <=> ADP + D-Ribose 5-phosphate (R01051, EC 2.7.1.15). Catalysed by ribokinase: D0Y50_14515.
  alpha-D-Ribose 1-phosphate <=> D-Ribose 5-phosphate (R01057, EC 5.4.2.2). Catalysed by phosphoglucomutase: D0Y50_07005.
  Deoxyribose <=> 2-Deoxy-D-ribose 5-phosphate. 2-Deoxy-D-ribose 5-phosphate + ADP <=> Deoxyribose + ATP (R02750, EC 2.7.1.15). Catalysed by ribokinase: D0Y50_14515.

The pathway described above: Pentose phosphate pathway - Salinimonas sediminis
KEGG pathway salm00030
Class: Metabolism > Carbohydrate metabolism

Modules complete in this genome
  Glucuronate degradation, glucuronate => pyruvate + glyceraldehyde-3P (M00061)
  Pentose phosphate pathway (Pentose phosphate cycle) (M00004)
  PRPP biosynthesis, ribose-5P => PRPP (M00005)
  Pentose phosphate pathway, oxidative phase, glucose-6P => ribulose-5P (M00006)
  Pentose phosphate pathway, non-oxidative phase, fructose-6P => ribose-5P (M00007)
  Entner-Doudoroff pathway, glucose-6P => glyceraldehyde-3P + pyruvate (M00008)
